# RNA processing > pre-mRNA splicing > spliceosome assembly and disassembly > Intron-Lariat Spliceosome (ILS) complex

Organism: Daucus carota
Source: MapMan bin assignment (PLAZA 5.0)

RNA processing > pre-mRNA splicing > spliceosome assembly and disassembly > Intron-Lariat Spliceosome (ILS) complex > component ILP1 (1):
- DCAR_030084

RNA processing > pre-mRNA splicing > spliceosome assembly and disassembly > Intron-Lariat Spliceosome (ILS) complex > component STIPL (3):
DCAR_009599, DCAR_011062, DCAR_022992

RNA processing > pre-mRNA splicing > spliceosome assembly and disassembly > Intron-Lariat Spliceosome (ILS) complex > helicase component Prp43 (1):
DCAR_005742

Identifier: 16.2.7.3
Parent bin: RNA processing > pre-mRNA splicing > spliceosome assembly and disassembly
Child terms with annotated genes: RNA processing > pre-mRNA splicing > spliceosome assembly and disassembly > Intron-Lariat Spliceosome (ILS) complex > component ILP1 (1); RNA processing > pre-mRNA splicing > spliceosome assembly and disassembly > Intron-Lariat Spliceosome (ILS) complex > component STIPL (3); RNA processing > pre-mRNA splicing > spliceosome assembly and disassembly > Intron-Lariat Spliceosome (ILS) complex > helicase component Prp43 (1)
